# Apoptosis - fly - Poecilia mexicana (shortfin molly)
KEGG pathway pmei04214
Organism: Poecilia mexicana (shortfin molly) (Eukaryotes > Animals > Fishes > other Teleostei)
Projected from a reference pathway through KEGG orthologs, so not all of it need apply to this organism.
Class: Cellular Processes > Cell growth and death

## Interactions and regulation (reference wiring, genes placed by orthology)
elf2a group (elf2a, elf1, elf2b, 106924085 [ELF1_2_4]) induces expression of casp7/106931868 [CASP7].
prdx4 inhibits xiap.
xiap inhibits casp7/106931868 [CASP7] and traf4a.
casp7/106931868 [CASP7] inhibits btf3l4, lmnb1/lmnb2, eif5 and parp1.
traf4a activates map3k5/106923310 [MAP3K5].
map3k5/106923310 [MAP3K5] indirectly activates mapk8a group (mapk8a, mapk10, mapk9, mapk8b).
mapk8a group activates jun/june/106919032 [JUN] by phosphorylation.
jun/june/106919032 [JUN] induces expression of dusp10.
dusp10 inhibits mapk8a group.
eif2ak3 activates atf4b/atf4a.
atf4b/atf4a inhibits and represses expression of xiap.
106918274 [HTRA2] inhibits xiap.
casp8 group (casp8, casp10, 106924079 [CASP8], 106934087 [CASP8]) activates casp7/106931868 [CASP7].
egfra/106903456 [EGFR] activates kras/106931194 [KRAS].
kras/106931194 [KRAS] activates 106907580 [BRAF].
106907580 [BRAF] activates mapk3/mapk1.
The complex of stk3 + sav1 + lats2/lats1 inhibits and represses expression of xiap.
atm activates tp63.
atr activates tp63.
traf6 activates the complex of tab2 + 106921645 [MAP3K7].
106921645 [MAP3K7] activates map2k7 by phosphorylation.
map2k7 activates mapk8a group by phosphorylation.

## Genes
btf3l4 (106925920): transcription factor BTF3 homolog 4 [K01527]
apaf1 (106919213): apoptotic protease-activating factor 1 isoform X1 [K02084]
bokb (106903815): Bcl-2-related ovarian killer protein [K02561]
boka (106926414): Bcl-2-related ovarian killer protein [K02561]
traf6 (106907132): TNF receptor-associated factor 6 [K03175; EC 2.3.2.27]
eif5 (106921121): translation initiation factor 5 [K03262]
prdx4 (106921903): peroxiredoxin-4-like [K03386; EC 1.11.1.24]
106903456: melanoma receptor tyrosine-protein kinase [K04361; EC 2.7.10.1]
egfra (106924542): epidermal growth factor receptor [K04361; EC 2.7.10.1]
106907580: serine/threonine-protein kinase B-raf-like [K04365; EC 2.7.11.1]
mapk3 (106906981): mitogen-activated protein kinase 1-like [K04371; EC 2.7.11.24]
mapk1 (106919524): mitogen-activated protein kinase 1 [K04371; EC 2.7.11.24]
atf4b (106907814): cyclic AMP-dependent transcription factor ATF-4-like isoform X1 [K04374]
atf4a (106919784): cyclic AMP-dependent transcription factor ATF-4-like [K04374]
casp7 (106907578): caspase-7 isoform X1 [K04397; EC 3.4.22.60]
106931868: caspase-3-like [K04397; EC 3.4.22.60]
casp8 (106924075): caspase-8-like [K04398; EC 3.4.22.61]
106924079: caspase-8-like isoform X1 [K04398; EC 3.4.22.61]
casp10 (106926427): caspase-8-like isoform X1 [K04398; EC 3.4.22.61]
106934087: uncharacterized protein LOC106934087 [K04398; EC 3.4.22.61]
tab2 (106904317): TGF-beta-activated kinase 1 and MAP3K7-binding protein 2 isoform X1 [K04404]
stk3 (106904805): serine/threonine kinase 3 [K04412]
106923310: mitogen-activated protein kinase kinase kinase 5-like [K04426; EC 2.7.11.25]
map3k5 (106926889): mitogen-activated protein kinase kinase kinase 5 [K04426; EC 2.7.11.25]
106921645: mitogen-activated protein kinase kinase kinase 7-like isoform X1 [K04427; EC 2.7.11.25]
map2k7 (106917328): dual specificity mitogen-activated protein kinase kinase 7 isoform X1 [K04431; EC 2.7.12.2]
mapk8a (106915127): mitogen-activated protein kinase 8-like isoform X1 [K04440; EC 2.7.11.24]
mapk10 (106917997): mitogen-activated protein kinase 10 isoform X1 [K04440; EC 2.7.11.24]
mapk9 (106920878): mitogen-activated protein kinase 9-like isoform X1 [K04440; EC 2.7.11.24]
mapk8b (106924329): mitogen-activated protein kinase 8 isoform X1 [K04440; EC 2.7.11.24]
106919032: transcription factor AP-1-like [K04448]
jun (106920852): transcription factor AP-1 [K04448]
june (106924591): transcription factor jun-D-like [K04448]
xiap (106905144): E3 ubiquitin-protein ligase XIAP-like [K04725; EC 2.3.2.27]
aifm1 (106906133): apoptosis-inducing factor 1, mitochondrial isoform X1 [K04727; EC 1.-.-.-]
atm (106928690): serine-protein kinase ATM isoform X1 [K04728; EC 2.7.11.1]
106914922: translocator protein [K05770]
106914926: translocator protein [K05770]
mfn2 (106928337): mitofusin 2 [K06030; EC 3.6.5.-]
atr (106912816): serine/threonine-protein kinase ATR isoform X1 [K06640; EC 2.7.11.1]
lmnb1 (106906817): lamin-B1 [K07611]
lmnb2 (106908126): lamin-B2 [K07611]
kras (106916041): GTPase KRas isoform X1 [K07827]
106931194: GTPase KRas [K07827]
106918274: serine protease HTRA2, mitochondrial-like [K08669; EC 3.4.21.108]
106907627: cytochrome c [K08738]
106910161: cytochrome c [K08738]
106923569: cytochrome c [K08738]
106923581: cytochrome c [K08738]
lats2 (106908255): serine/threonine-protein kinase LATS2 [K08791; EC 2.7.11.1]
lats1 (106926894): serine/threonine-protein kinase LATS1 [K08791; EC 2.7.11.1]
eif2ak3 (106904321): eukaryotic translation initiation factor 2-alpha kinase 3 [K08860; EC 2.7.11.1]
elf2a (106905148): ETS-related transcription factor Elf-2-like isoform X1 [K09428]
elf1 (106915295): ETS-related transcription factor Elf-4 isoform X1 [K09428]
106924085: ETS-related transcription factor Elf-1-like isoform X1 [K09428]
elf2b (106931158): ETS-related transcription factor Elf-2-like isoform X1 [K09428]
traf4a (106932491): TNF receptor-associated factor 4 [K09848]
tp63 (106914736): tumor protein 63 isoform X1 [K10149]
birc6 (106927841): baculoviral IAP repeat-containing protein 6 isoform X1 [K10586; EC 2.3.2.23]
sav1 (106922071): scaffold protein salvador [K16686]
106914988: dynamin-1-like protein isoform X1 [K17065; EC 3.6.5.5]
106916643: dynamin-1-like protein isoform X1 [K17065; EC 3.6.5.5]
dnm1l (106929166): dynamin-1-like protein isoform X1 [K17065; EC 3.6.5.5]
dusp10 (106932534): dual specificity protein phosphatase 10 [K20216; EC 3.1.3.16, 3.1.3.48]
parp1 (106905039): poly [ADP-ribose] polymerase 1 [K24070; EC 2.4.2.30]
